# P2rx7
Organism: Mus musculus (translated from human by orthology)
Evidence: text mining, prediction, high-throughput screens or automatic expansion of pathway diagrams; not curated as such by hand
Identifier: Q9Z1M0
Protein name: P2X purinoceptor 7

Text-mined or predicted regulation:
- Sp1 induces transcription of P2rx7 [ExTRI; PMID 23139414]
- Transcription factors without a cited paper, each regulates transcription of P2rx7: Cebpa, E2f1, Egr1, Ets1, Fos, Foxa1, Gata2, Gata3, Mitf, Stat1, Tal1, Tfap2c, Vdr [PAZAR, DoRothEA confidence D]; Esr1 [ARACNe-GTEx, PAZAR, DoRothEA confidence D]; Nfyb [ReMap, DoRothEA confidence D]